Glutathione metabolism in Aquipseudomonas alcaligenes NBRC 14159

Class: Sulfur metabolism. Proteins placed by automatic annotation (unreviewed entries).

Member: gamma-glutamyltransferase (EC 2.3.2.2); glutathione gamma-glutamate hydrolase (EC 3.4.19.13). Genes: ggt (PA6_008_01120, U2ZLI0)
  an N-terminal (5-L-glutamyl)-[peptide] + an alpha-amino acid = 5-L-glutamyl amino acid + an N-terminal L-alpha-aminoacyl-[peptide] [RHEA:23904]
  an S-substituted glutathione + H2O = an S-substituted L-cysteinylglycine + L-glutamate [RHEA:59468]
  glutathione + H2O = L-cysteinylglycine + L-glutamate [RHEA:28807]
